Ubiquinone and other terpenoid-quinone biosynthesis in Eggerthella lenta HGA1
Subsystem of AGORA2 Eggerthella lenta HGA1, a genome-scale metabolic model of Eggerthella lenta HGA1, version 2.01. It holds 24 reactions and 10 genes.

1. Chorismate pyruvate lyase, EC 4.1.3.40
   chorismate → 4-hydroxybenzoate + Pyruvate  (cytosol)

2. Hydroxybenzoate octaprenyltransferase, EC 2.5.1.39
   4-hydroxybenzoate + all-trans-Octaprenyl diphosphate → 3-Octaprenyl-4-hydroxybenzoate + Diphosphate  (cytosol)

3. Octaprenyl-hydroxybenzoate decarboxylase, EC 4.1.1.-
   3-Octaprenyl-4-hydroxybenzoate + H+ → 2-Octaprenylphenol + CO2  (cytosol)

4. 2-Octaprenylphenol hydroxylase (anaerobic)
   2-Octaprenylphenol + 2 ATP + 3 H2O + NAD+ → 2-Octaprenyl-6-hydroxyphenol + 2 ADP + 3 H+ + NADH + 2 phosphate  (cytosol)

5. 2-octaprenyl-6-hydroxyphenol methylase, EC 2.1.1.222, 2.1.1.64
   2-Octaprenyl-6-hydroxyphenol + S-Adenosyl-L-methionine → 2-Octaprenyl-6-methoxyphenol + S-Adenosyl-L-homocysteine + H+  (cytosol)

6. 2-octaprenyl-6-methoxyphenol hydroxylase (anaerobic), EC 1.14.13.-
   2-Octaprenyl-6-methoxyphenol + 2 ATP + 3 H2O + NAD+ → 2-Octaprenyl-6-methoxy-1,4-benzoquinol + 2 ADP + 3 H+ + NADH + 2 phosphate  (cytosol)

7. 2-Octaprenyl-6-methoxy-benzoquinol methylase, EC 2.1.1.201
   2-Octaprenyl-6-methoxy-1,4-benzoquinol + S-Adenosyl-L-methionine → 2-Octaprenyl-3-methyl-6-methoxy- 1,4-benzoquinol + S-Adenosyl-L-homocysteine + H+  (cytosol)

8. 2-Octaprenyl-3-methyl-6-methoxy-1,4-benzoquinol hydroxylase (anaerobic), EC 1.14.13.-
   2-Octaprenyl-3-methyl-6-methoxy- 1,4-benzoquinol + 2 ATP + 3 H2O + NAD+ → 2-Octaprenyl-3-methyl-5-hydroxy-6-methoxy-1,4-benzoquinol + 2 ADP + 3 H+ + NADH + 2 phosphate  (cytosol)

9. 3-Dimethylubiquinonol 3-methyltransferase, EC 2.1.1.64
   2-Octaprenyl-3-methyl-5-hydroxy-6-methoxy-1,4-benzoquinol + S-Adenosyl-L-methionine → S-Adenosyl-L-homocysteine + H+ + Ubiquinol-8  (cytosol)

10. S-adenosylmethione,2-demthylmenaquinone methyltransferase (menaquinone 7)
   S-Adenosyl-L-homocysteine + Menaquinol 7 + NADP+ → 2-Demethylmenaquinone 7 + S-Adenosyl-L-methionine + NADPH  (cytosol)

11. 1,4-dihydroxy-2-naphthoate polyprenyltransferase, EC 2.5.1.74
   2-Demethylmenaquinone 7 + CO2 + NADH + Diphosphate → 1,4-Dihydroxy-2-naphthoate + all-trans-Heptaprenyl diphosphate + NAD+  (cytosol)

12. 1,4-dihydroxy-2-naphthoate octaprenyltransferase
   1,4-Dihydroxy-2-naphthoate + all-trans-Octaprenyl diphosphate → 2-Demethylmenaquinone 8 + CO2 + H+ + Diphosphate  (cytosol)

13. S-adenosylmethione:2-demthylmenaquinone methyltransferase (menaquinone 8)
   2-Demethylmenaquinone 8 + S-Adenosyl-L-methionine ⇌ S-Adenosyl-L-homocysteine + H+ + Menaquinone 8  (cytosol)

14. 1,4-dihydroxy-2-naphthoate octaprenyltransferase, EC 2.5.1.74
   1,4-Dihydroxy-2-naphthoate + H+ + all-trans-Octaprenyl diphosphate → 2-Demethylmenaquinol 8 + CO2 + Diphosphate  (cytosol)

15. S-adenosylmethione:2-demthylmenaquinole methyltransferase (menaquinone 8), EC 2.1.1.163
   2-Demethylmenaquinol 8 + S-Adenosyl-L-methionine → S-Adenosyl-L-homocysteine + H+ + Menaquinol 8  (cytosol)

16. 2 succinyl 6 hydroxy 2 4 cyclohexadiene 1 carboxylate synthase, EC 4.2.99.20, 2.2.1.9
   2-Oxoglutarate + H+ + Isochorismate ⇌ 2-Succinyl-6-hydroxy-2,4-cyclohexadiene-1-carboxylate + CO2 + Pyruvate  (cytosol)

17. O-succinylbenzoate-CoA synthase, EC 4.2.1.-
   2-Succinyl-6-hydroxy-2,4-cyclohexadiene-1-carboxylate → H2O + o-Succinylbenzoate  (cytosol)

18. o-succinylbenzoate-CoA ligase, EC 6.2.1.26
   ATP + CoA + o-Succinylbenzoate → AMP + Diphosphate + O-Succinylbenzoyl-CoA  (cytosol)
   Genes: Eggerthella_lenta_HGA1.CDS.1915 or Eggerthella_lenta_HGA1.CDS.1915_CDS

19. 1,4-dihydroxy-2-naphthoyl-CoA synthase
   H+ + O-Succinylbenzoyl-CoA → 1,4-Dihydroxy-2-naphthoyl-CoA + H2O  (cytosol)
   Genes: Eggerthella_lenta_HGA1.CDS.1914 or Eggerthella_lenta_HGA1.CDS.1914_CDS

20. 1,4-dihydroxy-2-naphthoyl-CoA hydrolase
   1,4-Dihydroxy-2-naphthoyl-CoA + H2O → CoA + 1,4-Dihydroxy-2-naphthoate + H+  (cytosol)

21. naphthoate synthase, EC 4.1.3.36
   O-Succinylbenzoyl-CoA → CoA + 1,4-Dihydroxy-2-naphthoate  (cytosol)
   Genes: Eggerthella_lenta_HGA1.CDS.1914_CDS or Eggerthella_lenta_HGA1.CDS.1914

22. isochorismate synthase, EC 5.4.99.6
   chorismate ⇌ Isochorismate  (cytosol)
   Genes: (Eggerthella_lenta_HGA1.CDS.1909_CDS or Eggerthella_lenta_HGA1.CDS.1909) or (Eggerthella_lenta_HGA1.CDS.1909_CDS or Eggerthella_lenta_HGA1.CDS.1909) or (Eggerthella_lenta_HGA1.CDS.1909 or Eggerthella_lenta_HGA1.CDS.1909_CDS)

23. 2-succinyl-5-enolpyruvyl-6-hydroxy-3-cyclohexene-1-carboxylic-acid synthase, EC 2.2.1.9
   2-Oxoglutarate + H+ + Isochorismate → 2-Succinyl-5-enolpyruvyl-6-hydroxy-3-cyclohexene-1-carboxylate + CO2  (cytosol)
   Genes: Eggerthella_lenta_HGA1.CDS.1910 or Eggerthella_lenta_HGA1.CDS.1910_CDS

24. 2-succinyl-6-hydroxy-2,4-cyclohexadiene-1-carboxylate synthase, EC 4.2.99.20
   2-Succinyl-5-enolpyruvyl-6-hydroxy-3-cyclohexene-1-carboxylate → 2-Succinyl-6-hydroxy-2,4-cyclohexadiene-1-carboxylate + Pyruvate  (cytosol)
   Genes: Eggerthella_lenta_HGA1.CDS.1911 or Eggerthella_lenta_HGA1.CDS.1911_CDS